MapMan bin: RNA processing > RNA modification > tRNA maturation > threonylcarbamoyl-AMP synthase (SUA5)
Species: Zea mays
Database: MapMan bin assignment (MapMan store resource 537)
Identifier: 16.2.4.1
Parent bin: RNA processing > RNA modification > tRNA maturation

Genes assigned to this bin (2):
- LOC100382753 (uncharacterized LOC100382753)
- LOC100282574 (ischemia/reperfusion inducible protein)
